Protein biosynthesis > organelle machinery > mitochondrial ribosome > small ribosomal subunit proteome > component mtRPS17
Vaccinium macrocarpon, MapMan bin assignment (PLAZA 5.0)

Identifier: 17.7.1.2.15
Parent bin: Protein biosynthesis > organelle machinery > mitochondrial ribosome > small ribosomal subunit proteome

Genes assigned to this bin (1):
- vmacro20736
